Glycine betaine biosynthesis III

Organism: Brassica oleracea
Source: Plant Reactome R-BOL-1119579

Inferred computationally, by protein orthology, from the curated rice pathway; names of forms and residue numbers follow that pathway's proteins.

Part of: Amino acid biosynthesis

Steps:

Reaction 1: betaine-aldehyde dehydrogenase
Inputs: BETALD + NAD+ + H2O
Outputs: BET + NADH
Compartment: chloroplast
Enzyme or catalyst: LOC106344960, betaine-aldehyde dehydrogenase (NAD+) activity (EC 1.2.1.8)
Where:
  BETALD = betaine aldehyde
  BET = glycine betaine

Genes (1): LOC106344960